Mycolic acid biosynthesis - Streptomyces laurentii
KEGG pathway slau00074
Organism: Streptomyces laurentii (Prokaryotes > Bacteria > Actinomycetota > Streptomyces)
The steps and any description are KEGG's general ones. This genome's genes are matched to them by orthology.
Class: Metabolism > Lipid metabolism

Mycolic acids are alpha-alkyl, beta-hydroxy long-chain fatty acids, which are essential components of the cell walls of mycobacteria and related bacteria such as Nocardia and Rhodococcus. The structures of mycolic acids are composed of a meromycolic chain and an alpha-branch. Functional groups and carbon chain lengths vary depending on the genus, species and strain levels of bacteria. Corynebacteria also synthesize mycolic acids, called corynomycolic acids, which are shorter and less modified than mycobacterial mycolic acids. In mycobacteria, the biosynthetic pathway starts with de novo synthesis and elongation of fatty acids by FAS I and FAS II, respectively. FAS II products undergo further elongation, desaturation and modification to produce meromycolic acids, while carboxylation of very-long-chain acyl-CoA further elongated by FAS I yields carboxyacyl-CoA (alpha-branch). Mycolic beta-ketoester formed by condensation of the activated meromycolic chain and the carboxylated acyl chain, upon reduction, leads to the mature mycolate, TMM (trehalose monomycolate). Mycolyltransferase (Ag85) then catalyzes the transfer of a mycolate from TMM to the cell wall arabinogalactan and to other TMMs to form mAGP and TDM (trehalose dimycolate), respectively.

Reactions:
Acetyl-CoA => Malonyl-CoA. ATP + Acetyl-CoA + HCO3- <=> ADP + Orthophosphate + Malonyl-CoA (R00742, EC 6.4.1.2). Catalysed by acetyl-CoA/propionyl-CoA/long-chain acyl-CoA carboxylase, biotin carboxylase, biotin carboxyl carrier protein: SLA_4782.
Malonyl-CoA + Acyl-carrier protein => Malonyl-[acyl-carrier protein]. Malonyl-CoA + Acyl-carrier protein <=> CoA + Malonyl-[acyl-carrier protein] (R01626, EC 2.3.1.39). Catalysed by [acyl-carrier-protein] S-malonyltransferase: SLA_2020, SLA_3083.
Long-chain trans-2-enoyl-[acyl-carrier protein] => Long-chain acyl-[acyl-carrier protein]. Long-chain acyl-[acyl-carrier protein] + NAD+ <=> Long-chain trans-2-enoyl-[acyl-carrier protein] + NADH + H+ (R13261, EC 1.3.1.118). Catalysed by meromycolic acid enoyl-[acyl-carrier protein] reductase: SLA_1364.
Very-long-chain trans-2-enoyl-[acyl-carrier protein] => Very-long-chain acyl-[acyl-carrier protein]. Very-long-chain acyl-[acyl-carrier protein] + NAD+ <=> Very-long-chain trans-2-enoyl-[acyl-carrier protein] + NADH + H+ (R13265, EC 1.3.1.118). Catalysed by meromycolic acid enoyl-[acyl-carrier protein] reductase: SLA_1364.
Ultra-long-chain mono-unsaturated trans-2-enoyl-[acyl-carrier protein] => Ultra-long-chain mono-unsaturated acyl-[acyl-carrier protein]. Ultra-long-chain mono-unsaturated acyl-[acyl-carrier protein] + NAD+ <=> Ultra-long-chain mono-unsaturated trans-2-enoyl-[acyl-carrier protein] + NADH + H+ (R13269, EC 1.3.1.118). Catalysed by meromycolic acid enoyl-[acyl-carrier protein] reductase: SLA_1364.
Ultra-long-chain di-unsaturated trans-2-enoyl-[acyl-carrier protein] => Ultra-long-chain di-unsaturated acyl-[acyl-carrier protein]. Ultra-long-chain di-unsaturated acyl-[acyl-carrier protein] + NAD+ <=> Ultra-long-chain di-unsaturated trans-2-enoyl-[acyl-carrier protein] + NADH + H+ (R13273, EC 1.3.1.118). Catalysed by meromycolic acid enoyl-[acyl-carrier protein] reductase: SLA_1364.
Very-long-chain acyl-CoA => Very-long-chain alpha-carboxyacyl-CoA. ATP + Very-long-chain acyl-CoA + HCO3- <=> ADP + Orthophosphate + Very-long-chain alpha-carboxyacyl-CoA (R13256, EC 6.4.1.-). Catalysed by acetyl-CoA/propionyl-CoA/long-chain acyl-CoA carboxylase, biotin carboxylase, biotin carboxyl carrier protein: SLA_4782; propionyl-CoA/long-chain acyl-CoA carboxylase carboxyl transferase subunit: SLA_4787; acyl-CoA carboxylase epsilon subunit: SLA_4786.
Apo-[acyl-carrier protein] => Acyl-carrier protein. CoA + Apo-[acyl-carrier protein] <=> Adenosine 3',5'-bisphosphate + Acyl-carrier protein (R01625, EC 2.7.8.7). Catalysed by holo-[acyl-carrier protein] synthase: SLA_4166, SLA_4599.

Other genes on the map:
SLA_6346: acyl-ACP desaturase [K03921; EC 1.14.19.2, 1.14.19.11, 1.14.19.26]
